Lysine degradation - Candidatus Jettenia sp.
KEGG pathway jet00310
Organism: Candidatus Jettenia sp. (Prokaryotes > Bacteria > Planctomycetota > Jettenia)
Projected from a reference pathway through KEGG orthologs, so not all of it need apply to this organism.
Only part of this genome's gene assignments is listed here.
Class: Metabolism > Amino acid metabolism

## Reactions
Enzyme N6-(dihydrolipoyl)lysine => Enzyme N6-(lipoyl)lysine. Enzyme N6-(dihydrolipoyl)lysine + NAD+ <=> Enzyme N6-(lipoyl)lysine + NADH + H+ (R07618, EC 1.8.1.4). Catalysed by dihydrolipoyl dehydrogenase: lpdA (L3J17_01810).
4-Trimethylammoniobutanal => 4-Trimethylammoniobutanoate. 4-Trimethylammoniobutanal + NAD+ + H2O <=> 4-Trimethylammoniobutanoate + NADH + H+ (R03283, EC 1.2.1.3). Catalysed by aldehyde dehydrogenase (NAD+): L3J17_03645.
